Jaml
Organism: Rattus norvegicus (translated from human by orthology)
Identifier: A0A8I5ZKH4

Regulation collected from pathway and interaction resources:
Cxadr (Coxsackievirus and adenovirus receptor homolog) acts on Jaml [Baccin2019, Cellinker, KEGG, Lit-BM-17, Wojtowicz2020, connectomeDB2020; PMID 15800062, 32822567, 21982860]
Btn1a1 acts on Jaml [Cellinker, Wojtowicz2020; PMID 32822567]
Clmp acts on Jaml [Cellinker; PMID 32589946]
Jaml acts on Jaml [Cellinker; PMID 12869515]
Signalling regulators without a cited paper, each activates Jaml: Itga4, Itgb1 [Wang]
Foxp3 regulates transcription of Jaml [HTRIdb; PMID 20554955]